# Tyrosine metabolism - Agathobacter rectalis ATCC 33656
KEGG pathway ere00350
Organism: Agathobacter rectalis ATCC 33656 (Prokaryotes > Bacteria > Clostridia > Agathobacter)
Derived from the reference map by orthology, which does not show that the pathway is active here.
Class: Metabolism > Amino acid metabolism

[Reactions]
  L-Tyrosine <=> 3-(4-Hydroxyphenyl)pyruvate. L-Tyrosine + 2-Oxoglutarate <=> 3-(4-Hydroxyphenyl)pyruvate + L-Glutamate (R00734, EC 2.6.1.1, 2.6.1.9). Catalysed by histidinol-phosphate aminotransferase: EUBREC_1390; aspartate aminotransferase: EUBREC_0560.
